Pathway: Peptidoglycan biosynthesis - Mycobacterium xenopi
KEGG pathway mxe00550
Organism: Mycobacterium xenopi (Prokaryotes > Bacteria > Actinomycetota > Mycobacterium)
The steps and any description are KEGG's general ones. This genome's genes are matched to them by orthology.
Class: Metabolism > Glycan biosynthesis and metabolism

Peptidoglycan is a macromolecule made of long aminosugar strands cross-linked by short peptides. It forms the cell wall in bacteria surrounding the cytoplasmic membrane. The glycan strands are typically comprised of repeating N-acetylglucosamine (GlcNAc) and N-acetylmuramic acid (MurNAc) disaccharides. Each MurNAc is linked to a peptide of three to five amino acid residues. Disaccharide subunits are first assembled on the cytoplasmic side of the bacterial membrane on a polyisoprenoid anchor (lipid I and II). Polymerization of disaccharide subunits by transglycosylases and cross-linking of glycan strands by transpeptidases occur on the other side of the membrane. Bacterial cell wall biosynthesis inhibitors form a major class of antibiotics.

Reactions
UDP-N-acetyl-alpha-D-glucosamine => UDP-N-acetyl-3-(1-carboxyvinyl)-D-glucosamine. Phosphoenolpyruvate + UDP-N-acetyl-alpha-D-glucosamine <=> UDP-N-acetyl-3-(1-carboxyvinyl)-D-glucosamine + Orthophosphate (R00660, EC 2.5.1.7). Catalysed by UDP-N-acetylglucosamine 1-carboxyvinyltransferase: murA (MYXE_16410).
UDP-N-acetyl-3-(1-carboxyvinyl)-D-glucosamine => UDP-N-acetylmuramate. UDP-N-acetylmuramate + NAD+ <=> UDP-N-acetyl-3-(1-carboxyvinyl)-D-glucosamine + NADH + H+ (R03191, EC 1.3.1.98). Catalysed by UDP-N-acetylmuramate dehydrogenase: murB (MYXE_42920).
UDP-N-acetylmuramate => UDP-N-acetylmuramoyl-L-alanine. ATP + UDP-N-acetylmuramate + L-Alanine <=> ADP + Orthophosphate + UDP-N-acetylmuramoyl-L-alanine (R03193, EC 6.3.2.8). Catalysed by UDP-N-acetylmuramate--alanine ligase: murC (MYXE_22020).
UDP-N-acetylmuramoyl-L-alanine => UDP-N-acetylmuramoyl-L-alanyl-D-glutamate. ATP + UDP-N-acetylmuramoyl-L-alanine + D-Glutamate <=> ADP + Orthophosphate + UDP-N-acetylmuramoyl-L-alanyl-D-glutamate (R02783, EC 6.3.2.9). Catalysed by UDP-N-acetylmuramoylalanine--D-glutamate ligase: MYXE_21990.
UDP-N-acetylmuramoyl-L-alanyl-gamma-D-glutamyl-L-lysine + D-Alanyl-D-alanine => UDPMurNAc(oyl-L-Ala-D-gamma-Glu-L-Lys-D-Ala-D-Ala). ATP + UDP-N-acetylmuramoyl-L-alanyl-gamma-D-glutamyl-L-lysine + D-Alanyl-D-alanine <=> ADP + Orthophosphate + UDPMurNAc(oyl-L-Ala-D-gamma-Glu-L-Lys-D-Ala-D-Ala) (R04573, EC 6.3.2.10). Catalysed by UDP-N-acetylmuramoyl-tripeptide--D-alanyl-D-alanine ligase: murF (MYXE_21970).
UDPMurNAc(oyl-L-Ala-D-gamma-Glu-L-Lys-D-Ala-D-Ala) + di-trans,poly-cis-Undecaprenyl phosphate => MurAc(oyl-L-Ala-D-gamma-Glu-L-Lys-D-Ala-D-Ala)-diphospho-undecaprenol. UDPMurNAc(oyl-L-Ala-D-gamma-Glu-L-Lys-D-Ala-D-Ala) + di-trans,poly-cis-Undecaprenyl phosphate <=> UMP + MurAc(oyl-L-Ala-D-gamma-Glu-L-Lys-D-Ala-D-Ala)-diphospho-undecaprenol (R05629, EC 2.7.8.13). Catalysed by phospho-N-acetylmuramoyl-pentapeptide-transferase: mraY (MYXE_21980).
MurAc(oyl-L-Ala-D-gamma-Glu-L-Lys-D-Ala-D-Ala)-diphospho-undecaprenol => Undecaprenyl-diphospho-N-acetylmuramoyl-(N-acetylglucosamine)-L-alanyl-gamma-D-glutamyl-L-lysyl-D-alanyl-D-alanine. MurAc(oyl-L-Ala-D-gamma-Glu-L-Lys-D-Ala-D-Ala)-diphospho-undecaprenol + UDP-N-acetyl-alpha-D-glucosamine <=> Undecaprenyl-diphospho-N-acetylmuramoyl-(N-acetylglucosamine)-L-alanyl-gamma-D-glutamyl-L-lysyl-D-alanyl-D-alanine + UDP (R05662, EC 2.4.1.227). Catalysed by UDP-N-acetylglucosamine--N-acetylmuramyl-(pentapeptide) pyrophosphoryl-undecaprenol N-acetylglucosamine transferase: murG (MYXE_22010).
Undecaprenyl-diphospho-N-acetylmuramoyl-(N-acetylglucosamine)-L-alanyl-gamma-D-glutamyl-L-lysyl-D-alanyl-D-alanine => Undecaprenyl-diphospho-N-acetylmuramoyl-(N-acetylglucosamine)-L-alanyl-D-isoglutaminyl-L-lysyl-D-alanyl-D-alanine. ATP + Undecaprenyl-diphospho-N-acetylmuramoyl-(N-acetylglucosamine)-L-alanyl-gamma-D-glutamyl-L-lysyl-D-alanyl-D-alanine + Ammonia <=> ADP + Orthophosphate + Undecaprenyl-diphospho-N-acetylmuramoyl-(N-acetylglucosamine)-L-alanyl-D-isoglutaminyl-L-lysyl-D-alanyl-D-alanine (R05030, EC 6.3.5.13). Catalysed by lipid II isoglutaminyl synthase (glutamine-hydrolysing): cobQ2 (MYXE_03500); lipid II isoglutaminyl synthase (glutamine-hydrolysing): MYXE_03510.
UDP-N-acetylmuramoyl-L-alanyl-D-glutamate => UDP-N-acetylmuramoyl-L-alanyl-gamma-D-glutamyl-meso-2,6-diaminopimelate. ATP + UDP-N-acetylmuramoyl-L-alanyl-D-glutamate + meso-2,6-Diaminoheptanedioate <=> ADP + Orthophosphate + UDP-N-acetylmuramoyl-L-alanyl-gamma-D-glutamyl-meso-2,6-diaminopimelate (R02788, EC 6.3.2.13). Catalysed by UDP-N-acetylmuramoyl-L-alanyl-D-glutamate--2,6-diaminopimelate ligase: murE (MYXE_21960).
UDP-N-acetylmuramoyl-L-alanyl-gamma-D-glutamyl-meso-2,6-diaminopimelate + D-Alanyl-D-alanine => UDP-N-acetylmuramoyl-L-alanyl-D-glutamyl-6-carboxy-L-lysyl-D-alanyl-D-alanine. ATP + UDP-N-acetylmuramoyl-L-alanyl-gamma-D-glutamyl-meso-2,6-diaminopimelate + D-Alanyl-D-alanine <=> ADP + Orthophosphate + UDP-N-acetylmuramoyl-L-alanyl-D-glutamyl-6-carboxy-L-lysyl-D-alanyl-D-alanine (R04617, EC 6.3.2.10). Catalysed by UDP-N-acetylmuramoyl-tripeptide--D-alanyl-D-alanine ligase: murF.
UDP-N-acetylmuramoyl-L-alanyl-D-glutamyl-6-carboxy-L-lysyl-D-alanyl-D-alanine + di-trans,poly-cis-Undecaprenyl phosphate => Undecaprenyl-diphospho-N-acetylmuramoyl-L-alanyl-D-glutamyl-meso-2,6-diaminopimeloyl-D-alanyl-D-alanine. UDP-N-acetylmuramoyl-L-alanyl-D-glutamyl-6-carboxy-L-lysyl-D-alanyl-D-alanine + di-trans,poly-cis-Undecaprenyl phosphate <=> UMP + Undecaprenyl-diphospho-N-acetylmuramoyl-L-alanyl-D-glutamyl-meso-2,6-diaminopimeloyl-D-alanyl-D-alanine (R05630, EC 2.7.8.13). Catalysed by phospho-N-acetylmuramoyl-pentapeptide-transferase: mraY.
Undecaprenyl-diphospho-N-acetylmuramoyl-L-alanyl-D-glutamyl-meso-2,6-diaminopimeloyl-D-alanyl-D-alanine => Undecaprenyl-diphospho-N-acetylmuramoyl-(N-acetylglucosamine)-L-alanyl-D-glutamyl-meso-2,6-diaminopimeloyl-D-alanyl-D-alanine. Undecaprenyl-diphospho-N-acetylmuramoyl-L-alanyl-D-glutamyl-meso-2,6-diaminopimeloyl-D-alanyl-D-alanine + UDP-N-acetyl-alpha-D-glucosamine <=> Undecaprenyl-diphospho-N-acetylmuramoyl-(N-acetylglucosamine)-L-alanyl-D-glutamyl-meso-2,6-diaminopimeloyl-D-alanyl-D-alanine + UDP (R05032, EC 2.4.1.227). Catalysed by UDP-N-acetylglucosamine--N-acetylmuramyl-(pentapeptide) pyrophosphoryl-undecaprenol N-acetylglucosamine transferase: murG.
UDP-N-acetyl-3-(1-carboxyvinyl)-D-glucosamine => UDP-N-acetylmuramate. UDP-N-acetylmuramate + NADP+ <=> UDP-N-acetyl-3-(1-carboxyvinyl)-D-glucosamine + NADPH + H+ (R03192, EC 1.3.1.98). Catalysed by UDP-N-acetylmuramate dehydrogenase: murB.
D-Alanine <=> D-Alanyl-D-alanine. ATP + 2 D-Alanine <=> ADP + Orthophosphate + D-Alanyl-D-alanine (R01150, EC 6.3.2.4). Catalysed by D-alanine-D-alanine ligase: ddl (MYXE_33770).
di-trans,poly-cis-Undecaprenyl diphosphate => di-trans,poly-cis-Undecaprenyl phosphate. di-trans,poly-cis-Undecaprenyl diphosphate + H2O <=> di-trans,poly-cis-Undecaprenyl phosphate + Orthophosphate (R05627, EC 3.6.1.27). Catalysed by undecaprenyl-diphosphatase: uppP (MYXE_22910).

Other genes on the map
pbpB (MYXE_21840): penicillin-binding protein PbpB [K03587; EC 3.4.16.4]
pbpA (MYXE_00210): penicillin-binding protein A [K05364]
dacB2 (MYXE_33390): D-alanyl-D-alanine carboxypeptidase [K07258; EC 3.4.16.4]
dacB1 (MYXE_37990): D-alanyl-D-alanine carboxypeptidase [K07258; EC 3.4.16.4]
MYXE_04480: D-alanyl-D-alanine carboxypeptidase/D-alanyl-D-alanine-endopeptidase [K07259; EC 3.4.16.4, 3.4.21.-]
dacB (MYXE_04610): D-alanyl-D-alanine carboxypeptidase/D-alanyl-D-alanine-endopeptidase [K07259; EC 3.4.16.4, 3.4.21.-]
